Pathway: Pantothenate and CoA biosynthesis - Sulfitobacter sp. SK012
KEGG pathway sulz00770
Organism: Sulfitobacter sp. SK012 (Prokaryotes > Bacteria > Alphaproteobacteria > Sulfitobacter)
Derived from the reference map by orthology, which does not show that the pathway is active here.
Class: Metabolism > Metabolism of cofactors and vitamins

## Coenzyme A biosynthesis, pantothenate => CoA (module M00120, complete in this genome)
(1) Pantothenate => D-4'-Phosphopantothenate. ATP + Pantothenate <=> ADP + D-4'-Phosphopantothenate (R03018, EC 2.7.1.33). Catalysed by type III pantothenate kinase: C1J03_08745.
(2) D-4'-Phosphopantothenate => (R)-4'-Phosphopantothenoyl-L-cysteine. CTP + D-4'-Phosphopantothenate + L-Cysteine <=> CMP + Diphosphate + (R)-4'-Phosphopantothenoyl-L-cysteine (R04231, EC 6.3.2.5). Catalysed by phosphopantothenoylcysteine decarboxylase / phosphopantothenate---cysteine ligase: coaBC (C1J03_20345).
(3) (R)-4'-Phosphopantothenoyl-L-cysteine => Pantetheine 4'-phosphate. (R)-4'-Phosphopantothenoyl-L-cysteine <=> Pantetheine 4'-phosphate + CO2 (R03269, EC 4.1.1.36). Catalysed by phosphopantothenoylcysteine decarboxylase / phosphopantothenate---cysteine ligase: coaBC.
(4) Pantetheine 4'-phosphate <=> Dephospho-CoA. ATP + Pantetheine 4'-phosphate <=> Diphosphate + Dephospho-CoA (R03035, EC 2.7.7.3). Catalysed by pantetheine-phosphate adenylyltransferase: C1J03_13835.
(5) Dephospho-CoA => CoA. ATP + Dephospho-CoA <=> ADP + CoA (R00130, EC 2.7.1.24). Catalysed by dephospho-CoA kinase: C1J03_00370.

## Pyrimidine degradation, uracil => beta-alanine, thymine => 3-aminoisobutanoate (module M00046, complete in this genome)
(1) Uracil <=> 5,6-Dihydrouracil. 5,6-Dihydrouracil + NAD+ <=> Uracil + NADH + H+ (R00977, EC 1.3.1.1). Catalysed by dihydropyrimidine dehydrogenase (NAD+) subunit PreT: C1J03_20185; dihydropyrimidine dehydrogenase (NAD+) subunit PreA: C1J03_20175.
(2) 5,6-Dihydrouracil => 3-Ureidopropionate. 5,6-Dihydrouracil + H2O <=> 3-Ureidopropionate (R02269, EC 3.5.2.2). Catalysed by dihydropyrimidinase: hydA (C1J03_23705), hydA (C1J03_20150).
(3) 3-Ureidopropionate => beta-Alanine. 3-Ureidopropionate + H2O <=> beta-Alanine + CO2 + Ammonia (R00905, EC 3.5.1.6). Catalysed by beta-ureidopropionase / N-carbamoyl-L-amino-acid hydrolase: C1J03_20890, C1J03_20160.
(4) New starting compound: Thymine => (R)-5,6-Dihydrothymine. (R)-5,6-Dihydrothymine + NAD+ <=> Thymine + NADH + H+ (R11026, EC 1.3.1.1). Catalysed by dihydropyrimidine dehydrogenase (NAD+) subunit PreT: C1J03_20185; dihydropyrimidine dehydrogenase (NAD+) subunit PreA: C1J03_20175.
(5) (R)-5,6-Dihydrothymine => (R)-3-Ureidoisobutyrate. (R)-5,6-Dihydrothymine + H2O <=> (R)-3-Ureidoisobutyrate (R03055, EC 3.5.2.2). Catalysed by dihydropyrimidinase: hydA.
(6) (R)-3-Ureidoisobutyrate => (R)-3-Amino-2-methylpropanoate. (R)-3-Ureidoisobutyrate + H2O <=> (R)-3-Amino-2-methylpropanoate + CO2 + Ammonia (R04666, EC 3.5.1.6). Catalysed by beta-ureidopropionase / N-carbamoyl-L-amino-acid hydrolase: C1J03_20890, C1J03_20160.

## Further reactions
* 3-Methyl-2-oxobutanoic acid => 2-Dehydropantoate. 5,10-Methylenetetrahydrofolate + 3-Methyl-2-oxobutanoic acid + H2O <=> Tetrahydrofolate + 2-Dehydropantoate (R01226, EC 2.1.2.11). Catalysed by 3-methyl-2-oxobutanoate hydroxymethyltransferase: C1J03_20015.
* L-Valine <=> 3-Methyl-2-oxobutanoic acid. L-Valine + 2-Oxoglutarate <=> 3-Methyl-2-oxobutanoic acid + L-Glutamate (R01214, EC 2.6.1.42). Catalysed by branched-chain amino acid aminotransferase: C1J03_01235, C1J03_22030.
* 3-Aminopropanal => beta-Alanine. 3-Aminopropanal + NAD+ + H2O <=> beta-Alanine + NADH + H+ (R00904, EC 1.2.1.3). Catalysed by aldehyde dehydrogenase (NAD+): C1J03_24855, C1J03_21545, C1J03_02090, C1J03_21010.
* Pantetheine 4'-phosphate <=> Dephospho-CoA. Dephospho-CoA + H2O <=> Pantetheine 4'-phosphate + AMP (R03036, EC 3.6.1.9). Catalysed by nucleoside triphosphate diphosphatase: C1J03_09500.
* CoA + Apo-[acyl-carrier protein] => Acyl-carrier protein + Adenosine 3',5'-bisphosphate. CoA + Apo-[acyl-carrier protein] <=> Adenosine 3',5'-bisphosphate + Acyl-carrier protein (R01625, EC 2.7.8.7). Catalysed by holo-[acyl-carrier protein] synthase: C1J03_02835.
* Pyruvate => (S)-2-Acetolactate. (S)-2-Acetolactate + CO2 <=> 2 Pyruvate (R00226, EC 2.2.1.6). Catalysed by acetolactate synthase I/II/III large subunit: C1J03_13290, C1J03_18380, C1J03_13060, C1J03_25125; acetolactate synthase I/III small subunit: C1J03_13295.
* (S)-2-Acetolactate => (R)-2,3-Dihydroxy-3-methylbutanoate. (R)-2,3-Dihydroxy-3-methylbutanoate + NADP+ <=> (S)-2-Acetolactate + NADPH + H+ (R04439, EC 1.1.1.86). Catalysed by ketol-acid reductoisomerase: C1J03_15915.
* (R)-2,3-Dihydroxy-3-methylbutanoate => 3-Methyl-2-oxobutanoic acid. (R)-2,3-Dihydroxy-3-methylbutanoate <=> 3-Methyl-2-oxobutanoic acid + H2O (R04441, EC 4.2.1.9). Catalysed by dihydroxy-acid dehydratase: ilvD (C1J03_01640).
* Pantetheine => Pantetheine 4'-phosphate. ATP + Pantetheine <=> ADP + Pantetheine 4'-phosphate (R02971, EC 2.7.1.33). Catalysed by type III pantothenate kinase: C1J03_08745.
* N-((R)-Pantothenoyl)-L-cysteine => (R)-4'-Phosphopantothenoyl-L-cysteine. ATP + N-((R)-Pantothenoyl)-L-cysteine <=> ADP + (R)-4'-Phosphopantothenoyl-L-cysteine (R04391, EC 2.7.1.33). Catalysed by type III pantothenate kinase: C1J03_08745.

## Compounds on the reference map, across all species
CoA; Pyruvate; L-Aspartate; Adenosine 3',5'-bisphosphate; L-Cysteine; beta-Alanine; Uracil; 3-Methyl-2-oxobutanoic acid; L-Valine; Acyl-carrier protein; 5,6-Dihydrouracil; (R)-Pantoate; Spermine; Pantetheine; Pantothenate; Dephospho-CoA; 2-Dehydropantoate; (R)-4-Dehydropantoate; (R)-3,3-Dimethylmalate; Pantetheine 4'-phosphate; 3-Ureidopropionate; D-4'-Phosphopantothenate; Apo-[acyl-carrier protein]; N-((R)-Pantothenoyl)-L-cysteine; (R)-2,3-Dihydroxy-3-methylbutanoate; (R)-4'-Phosphopantothenoyl-L-cysteine; 3-Aminopropanal; Pantothenol; (S)-2-Acetolactate; (R)-4-Phosphopantoate

## Modules complete in this genome
* Valine/isoleucine biosynthesis, pyruvate => valine / 2-oxobutanoate => isoleucine (M00019)
* Pyrimidine degradation, uracil => beta-alanine, thymine => 3-aminoisobutanoate (M00046)
* Coenzyme A biosynthesis, pantothenate => CoA (M00120)

## Related pathways
* Glycolysis / Gluconeogenesis; Pyrimidine metabolism; Alanine, aspartate and glutamate metabolism; Cysteine and methionine metabolism; Arginine and proline metabolism; beta-Alanine metabolism; Propanoate metabolism
